One subsystem of EMBL GEMs Lactobacillus wasatchensis WDC04, a genome-scale metabolic model of Lactobacillus wasatchensis WDC04: 3 reactions and 3 genes.
The model file names no subsystems; reactions are grouped by the subsystem or pathway that their identifiers have in BiGG, VMH, KEGG or MetaCyc, so a group may be only a fragment of its pathway.

1. Methylglyoxal synthase, EC 4.2.3.3
   Dihydroxyacetone phosphate -> Methylglyoxal + Phosphate  (cytosol)
   Genes: none (spontaneous)

2. Aldose reductase (methylglyoxal), EC 1.1.1.-
   H+ + Methylglyoxal + NADPH -> Acetol + NADP+  (cytosol)
   Genes: WP_044010096.1 or WP_044011176.1

3. L-Lactaldehyde:NADP+ 1-oxidoreductase, EC 1.2.1.49
   H+ + Methylglyoxal + NADPH -> L-Lactaldehyde + NADP+  (cytosol)
   Genes: WP_044010369.1

Genes: WP_044010096.1, WP_044011176.1, WP_044010369.1

Subsystem: Methylglyoxal Metabolism